CTP biosynthesis via de novo pathway in Liquorilactobacillus nagelii

Class: Pyrimidine metabolism. Proteins placed by automatic annotation (unreviewed entries).

Sub-pathway: UDP from UMP (UMPK route)
Step 1 of 1: UMP kinase (EC 2.7.4.22). Genes: pyrH (BSQ50_06625, A0A3Q8CP61)
  UMP + ATP = UDP + ADP [RHEA:24400]

Sub-pathway: CTP from UDP
Step 2 of 2: CTP synthase (glutamine hydrolyzing) (EC 6.3.4.2). Genes: pyrG (BSQ50_01865, A0A3Q8CNF0)
  UTP + L-glutamine + ATP + H2O = CTP + L-glutamate + ADP + phosphate + 2 H(+) [RHEA:26426]
  L-glutamine + H2O = L-glutamate + NH4(+) [RHEA:15889]
  UTP + NH4(+) + ATP = CTP + ADP + phosphate + 2 H(+) [RHEA:16597]
